Glycerophospholipid metabolism in Thermococcus gammatolerans EJ3

Class: Membrane lipid metabolism. Proteins placed by automatic annotation (unreviewed entries).

Member: sn-glycerol-1-phosphate dehydrogenase (EC 1.1.1.261). Genes: egsA (TGAM_1402, C5A6P2)
  sn-glycerol 1-phosphate + NAD(+) = dihydroxyacetone phosphate + NADH + H(+) [RHEA:21412]
  sn-glycerol 1-phosphate + NADP(+) = dihydroxyacetone phosphate + NADPH + H(+) [RHEA:21416]
